Organism: Xenorhabdus japonica. Proteins placed by automatic annotation (unreviewed entries).

Sub-pathway: 1-deoxy-D-xylulose 5-phosphate from D-glyceraldehyde 3-phosphate and pyruvate
Step 1 of 1: 1-deoxy-D-xylulose-5-phosphate synthase (EC 2.2.1.7). Genes: dxs (SAMN05421579_13232, A0A1I5CZQ4)
  D-glyceraldehyde 3-phosphate + pyruvate + H(+) = 1-deoxy-D-xylulose 5-phosphate + CO2 [RHEA:12605]

Pathway: 1-deoxy-D-xylulose 5-phosphate biosynthesis (metabolic intermediate biosynthesis) in Xenorhabdus japonica.
